Glycerol degradation via glycerol kinase pathway in Allofranklinella schreckenbergeri

Class: Polyol metabolism. Proteins placed by automatic annotation (unreviewed entries).

Sub-pathway: sn-glycerol 3-phosphate from glycerol
Step 1 of 1: glycerol kinase (EC 2.7.1.30). Genes: glpK (EBQ25_04670, A0A3M6QCX0)
  glycerol + ATP = sn-glycerol 3-phosphate + ADP + H(+) [RHEA:21644]
